Organism: Pseudomonas meliae. Proteins placed by automatic annotation (unreviewed entries).

Other members. Genes: efp (ALO64_00726, A0A0P9UK03)

Pathway: polypeptide chain elongation (protein biosynthesis) in Pseudomonas meliae.
